L-histidine biosynthesis in Pontibacillus yanchengensis Y32

Class: Amino-acid biosynthesis. Proteins placed by automatic annotation (unreviewed entries).

Sub-pathway: L-histidine from 5-phospho-alpha-D-ribose 1-diphosphate
Step 1 of 9: ATP phosphoribosyltransferase (EC 2.4.2.17). Genes: hisG (N782_09955, A0A0A2TBJ8)
  1-(5-phospho-beta-D-ribosyl)-ATP + diphosphate = 5-phospho-alpha-D-ribose 1-diphosphate + ATP [RHEA:18473]
Step 3 of 9: phosphoribosyl-AMP cyclohydrolase (EC 3.5.4.19); phosphoribosyl-ATP diphosphatase (EC 3.6.1.31). Genes: hisI (N782_09925, A0A0A2TER8)
  1-(5-phospho-beta-D-ribosyl)-5'-AMP + H2O = 1-(5-phospho-beta-D-ribosyl)-5-[(5-phospho-beta-D-ribosylamino)methylideneamino]imidazole-4-carboxamide [RHEA:20049]
  1-(5-phospho-beta-D-ribosyl)-ATP + H2O = 1-(5-phospho-beta-D-ribosyl)-5'-AMP + diphosphate + H(+) [RHEA:22828]
Step 4 of 9: 1-(5-phosphoribosyl)-5-[(5-phosphoribosylamino)methylideneamino]imidazole-4-carboxamide isomerase (EC 5.3.1.16). Genes: hisA (N782_09935, A0A0A2TUF8)
  1-(5-phospho-beta-D-ribosyl)-5-[(5-phospho-beta-D-ribosylamino)methylideneamino]imidazole-4-carboxamide = 5-[(5-phospho-1-deoxy-D-ribulos-1-ylimino)methylamino]-1-(5-phospho-beta-D-ribosyl)imidazole-4-carboxamide [RHEA:15469]
Step 5 of 9: imidazole glycerol-phosphate synthase (EC 4.3.2.10). Genes: hisF (N782_09930, A0A0A2TBJ4)
  5-[(5-phospho-1-deoxy-D-ribulos-1-ylimino)methylamino]-1-(5-phospho-beta-D-ribosyl)imidazole-4-carboxamide + L-glutamine = D-erythro-1-(imidazol-4-yl)glycerol 3-phosphate + 5-amino-1-(5-phospho-beta-D-ribosyl)imidazole-4-carboxamide + L-glutamate + H(+) [RHEA:24793]
Step 5 of 9: imidazole glycerol-phosphate synthase (EC 4.3.2.10); glutaminase (EC 3.5.1.2). Genes: hisH (N782_09940, A0A0A2TFN4)
  5-[(5-phospho-1-deoxy-D-ribulos-1-ylimino)methylamino]-1-(5-phospho-beta-D-ribosyl)imidazole-4-carboxamide + L-glutamine = D-erythro-1-(imidazol-4-yl)glycerol 3-phosphate + 5-amino-1-(5-phospho-beta-D-ribosyl)imidazole-4-carboxamide + L-glutamate + H(+) [RHEA:24793]
  L-glutamine + H2O = L-glutamate + NH4(+) [RHEA:15889]
Step 6 of 9: imidazoleglycerol-phosphate dehydratase (EC 4.2.1.19). Genes: hisB (N782_09945, A0A0A2TAS8)
  D-erythro-1-(imidazol-4-yl)glycerol 3-phosphate = 3-(imidazol-4-yl)-2-oxopropyl phosphate + H2O [RHEA:11040]
Step 7 of 9: histidinol-phosphate transaminase (EC 2.6.1.9). Genes: hisC (N782_07825, A0A0A2TFY5)
  L-histidinol phosphate + 2-oxoglutarate = 3-(imidazol-4-yl)-2-oxopropyl phosphate + L-glutamate [RHEA:23744]
Step 9 of 9: histidinol dehydrogenase (EC 1.1.1.23). Genes: hisD (N782_09950, A0A0A2TES1)
  L-histidinol + 2 NAD(+) + H2O = L-histidine + 2 NADH + 3 H(+) [RHEA:20641]

Not placed at a step:
Other members. Genes: hisZ (N782_09960, A0A0A2TUG1)
